A KEGG organism pathway
Organism: Prevotella heparinolytica (Prokaryotes > Bacteria > Bacteroidota > Bacteroides)
Genes are placed on KEGG's reference pathway by orthology. The organism may not use every step.

## Interactions and regulation (reference wiring, genes placed by orthology)
- beta-Lactam antibiotics inhibits C3V43_04375 [mrcA]/C3V43_01350 [mrcA], mrdA, C3V43_10615 [ftsI] and the complex of C3V43_08905 [acrA] + C3V43_13400 [tolC] group (C3V43_13400 [tolC], C3V43_05960 [tolC], C3V43_06965 [tolC], C3V43_08915 [oprM]).
- beta-Lactam antibiotics indirectly activates C3V43_10895 [ampG]/C3V43_05345 [ampG].
- beta-Lactam antibiotics activates C3V43_06730 [blaR1]/C3V43_11600 [blaR1].
- C3V43_06730 [blaR1]/C3V43_11600 [blaR1] inhibits C3V43_11605 [blaI]/C3V43_06740 [blaI].

## Genes
- C3V43_10895: MFS transporter [K08218]
- C3V43_05345: MFS transporter [K08218]
- C3V43_06730: TonB-dependent receptor [K02172]
- C3V43_11600: energy transducer TonB [K02172]
- C3V43_11605: transcriptional regulator [K02171]
- C3V43_06740: transcriptional regulator [K02171]
- C3V43_08905: efflux RND transporter periplasmic adaptor subunit [K03585]
- C3V43_08915: multidrug transporter [K18139]
- C3V43_13400: transporter [K12340]
- C3V43_05960: transporter [K12340]
- C3V43_06965: transporter [K12340]
- C3V43_04375: penicillin-binding protein [K05366; EC 2.4.99.28, 3.4.16.4]
- C3V43_01350: transglycosylase [K05366; EC 2.4.99.28, 3.4.16.4]
- mrdA (C3V43_07590): penicillin-binding protein 2 [K05515; EC 3.4.16.4]
- C3V43_10615: penicillin-binding protein [K03587; EC 3.4.16.4]

The pathway described above: beta-Lactam resistance - Prevotella heparinolytica
KEGG pathway bhf01501
Class: Human Diseases > Drug resistance: antimicrobial
